Lysine biosynthesis in Mesomycoplasma bovoculi M165/69
Subsystem of KBase model GCF_000524555.1, a genome-scale metabolic model of Mesomycoplasma bovoculi M165/69. It holds 5 reactions.
The model file names no subsystems; reactions are grouped by the subsystem or pathway that their identifiers have in BiGG, VMH, KEGG or MetaCyc, so a group may be only a fragment of its pathway.

1. rxn03012, EC 3.5.99.-
   L-2-Amino-6-oxopimelate => H2O + H+ + tetrahydrodipicolinate  (cytosol)
   KEGG R04336

2. 2,3,4,5-Tetrahydrodipicolinate:NADP+ oxidoreductase, EC 1.3.1.26
   NADPH + H+ + Dihydrodipicolinate => NADP + tetrahydrodipicolinate  (cytosol)
   KEGG R04199

3. UDP-N-acetylmuramoyl-L-alanyl-D-glutamate:(L)-meso-2,6-diaminoheptanedioate gamma-ligase (ADP-forming), EC 6.3.2.13
   ATP + meso-2,6-Diaminopimelate + UDP-N-acetylmuramoyl-L-alanyl-D-glutamate => ADP + Phosphate + H+ + UDP-N-acetylmuramoyl-L-alanyl-D-gamma-glutamyl-meso-2-6-diaminopimelate  (cytosol)
   KEGG R02788

4. UDP-N-acetylmuramoyl-L-alanyl-D-glutamyl-meso-2,6-diaminoheptanedioate:D-alanyl-D-alanine ligase(ADP-forming), EC 6.3.2.10, 6.3.2.15
   ATP + Ala-Ala + UDP-N-acetylmuramoyl-L-alanyl-D-gamma-glutamyl-meso-2-6-diaminopimelate => ADP + Phosphate + H+ + UDP-N-acetylmuramoyl-L-alanyl-D-glutamyl-6-carboxy-L-lysyl-D-alanyl- D-alanine  (cytosol)
   KEGG R04617

5. meso-2,6-diaminoheptanedioate carboxy-lyase (L-lysine-forming), EC 4.1.1.20
   H+ + meso-2,6-Diaminopimelate => CO2 + L-Lysine  (cytosol)
   KEGG R00451